Phosphatidylethanolamine biosynthesis in Oceanibaculum pacificum

Class: Phospholipid metabolism. Proteins placed by automatic annotation (unreviewed entries).

Sub-pathway: phosphatidylethanolamine from CDP-diacylglycerol
Step 2 of 2: phosphatidylserine decarboxylase (EC 4.1.1.65). Genes: psd (AUP43_12065, A0A154VUL4)
  a 1,2-diacyl-sn-glycero-3-phospho-L-serine + H(+) = a 1,2-diacyl-sn-glycero-3-phosphoethanolamine + CO2 [RHEA:20828]
